Organism: Syncephalis pseudoplumigaleata. Proteins placed by automatic annotation (unreviewed entries).

Sub-pathway: L-histidine from 5-phospho-alpha-D-ribose 1-diphosphate
Step 1 of 9: ATP phosphoribosyltransferase (EC 2.4.2.17). Genes: SYNPS1DRAFT_18688 (A0A4P9YTS6)
  1-(5-phospho-beta-D-ribosyl)-ATP + diphosphate = 5-phospho-alpha-D-ribose 1-diphosphate + ATP [RHEA:18473]
Step 3 of 9: phosphoribosyl-AMP cyclohydrolase (EC 3.5.4.19); phosphoribosyl-ATP diphosphatase (EC 3.6.1.31); histidinol dehydrogenase (EC 1.1.1.23). Genes: SYNPS1DRAFT_12987 (A0A4P9Z601)
  1-(5-phospho-beta-D-ribosyl)-5'-AMP + H2O = 1-(5-phospho-beta-D-ribosyl)-5-[(5-phospho-beta-D-ribosylamino)methylideneamino]imidazole-4-carboxamide [RHEA:20049]
  1-(5-phospho-beta-D-ribosyl)-ATP + H2O = 1-(5-phospho-beta-D-ribosyl)-5'-AMP + diphosphate + H(+) [RHEA:22828]
  L-histidinol + 2 NAD(+) + H2O = L-histidine + 2 NADH + 3 H(+) [RHEA:20641]
Step 4 of 9: 1-(5-phosphoribosyl)-5-[(5-phosphoribosylamino)methylideneamino]imidazole-4-carboxamide isomerase (EC 5.3.1.16). Genes: SYNPS1DRAFT_32988 (A0A4P9YZ29)
  1-(5-phospho-beta-D-ribosyl)-5-[(5-phospho-beta-D-ribosylamino)methylideneamino]imidazole-4-carboxamide = 5-[(5-phospho-1-deoxy-D-ribulos-1-ylimino)methylamino]-1-(5-phospho-beta-D-ribosyl)imidazole-4-carboxamide [RHEA:15469]
Step 5 of 9: imidazole glycerol-phosphate synthase (EC 4.3.2.10); glutaminase (EC 3.5.1.2). Genes: SYNPS1DRAFT_23589 (A0A4P9YYA3)
  5-[(5-phospho-1-deoxy-D-ribulos-1-ylimino)methylamino]-1-(5-phospho-beta-D-ribosyl)imidazole-4-carboxamide + L-glutamine = D-erythro-1-(imidazol-4-yl)glycerol 3-phosphate + 5-amino-1-(5-phospho-beta-D-ribosyl)imidazole-4-carboxamide + L-glutamate + H(+) [RHEA:24793]
  L-glutamine + H2O = L-glutamate + NH4(+) [RHEA:15889]
Step 6 of 9: imidazoleglycerol-phosphate dehydratase (EC 4.2.1.19). Genes: SYNPS1DRAFT_12966 (A0A4P9Z3X5)
  D-erythro-1-(imidazol-4-yl)glycerol 3-phosphate = 3-(imidazol-4-yl)-2-oxopropyl phosphate + H2O [RHEA:11040]
Step 8 of 9: histidinol-phosphatase (EC 3.1.3.15). Genes: SYNPS1DRAFT_5349 (A0A4P9Z2P9)
  L-histidinol phosphate + H2O = L-histidinol + phosphate [RHEA:14465]

Pathway: L-histidine biosynthesis (amino-acid biosynthesis) in Syncephalis pseudoplumigaleata.
